Cysteine and methionine metabolism - Fretibacterium fastidiosum
KEGG pathway sbr00270
Organism: Fretibacterium fastidiosum (Prokaryotes > Bacteria > Synergistota > Fretibacterium)
Derived from the reference map by orthology, which does not show that the pathway is active here.
Only part of this genome's gene assignments is listed here.
Class: Metabolism > Amino acid metabolism

Cysteine and methionine are sulfur-containing amino acids. Cysteine is synthesized from serine through different pathways in different organism groups. In bacteria and plants, cysteine is converted from serine (via acetylserine) by transfer of hydrogen sulfide. In animals, methionine-derived homocysteine is used as sulfur source and its condensation product with serine (cystathionine) is converted to cysteine. Cysteine is metabolized to pyruvate in multiple routes. Methionine is an essential amino acid, which animals cannot synthesize. In bacteria and plants, methionine is synthesized from aspartate. S-Adenosylmethionine (SAM), synthesized from methionine and ATP, is a methyl group donor in many important transfer reactions including DNA methylation for regulation of gene expression. SAM may also be used to regenerate methionine in the methionine salvage pathway.

Methionine biosynthesis, aspartate => homoserine => methionine (module M00017, partly present):
(1) L-Aspartate => 4-Phospho-L-aspartate. ATP + L-Aspartate <=> ADP + 4-Phospho-L-aspartate (R00480, EC 2.7.2.4). Catalysed by aspartate kinase: SY1_24140.
(2) 4-Phospho-L-aspartate => L-Aspartate 4-semialdehyde. L-Aspartate 4-semialdehyde + Orthophosphate + NADP+ <=> 4-Phospho-L-aspartate + NADPH + H+ (R02291, EC 1.2.1.11). Catalysed by aspartate-semialdehyde dehydrogenase: SY1_24160.
(3) L-Aspartate 4-semialdehyde <=> L-Homoserine. L-Homoserine + NAD+ <=> L-Aspartate 4-semialdehyde + NADH + H+ (R01773, EC 1.1.1.3). Catalysed by homoserine dehydrogenase: SY1_24150. Alternatively: L-Homoserine + NADP+ <=> L-Aspartate 4-semialdehyde + NADPH + H+ (R01775, EC 1.1.1.3). Catalysed by homoserine dehydrogenase: SY1_24150.
(4) L-Homoserine <=> O-Succinyl-L-homoserine. Reaction R01777.
(5) O-Succinyl-L-homoserine => L-Cystathionine. Reaction R03260.
(6) From the product of step 3: L-Homoserine => O-Phospho-L-homoserine. ATP + L-Homoserine <=> ADP + O-Phospho-L-homoserine (R01771, EC 2.7.1.39). Catalysed by homoserine kinase: SY1_14870.
(7) O-Phospho-L-homoserine => L-Cystathionine. Reaction R13363.
(8) L-Cystathionine => L-Homocysteine. L-Cystathionine + H2O <=> L-Homocysteine + Ammonia + Pyruvate (R01286, EC 4.4.1.13). Catalysed by cysteine-S-conjugate beta-lyase: SY1_04820.
(9) L-Homocysteine => L-Methionine. Reaction R00946 or R04405.

Further reactions:
  L-Methionine => S-Adenosyl-L-methionine. Orthophosphate + Diphosphate + S-Adenosyl-L-methionine <=> ATP + L-Methionine + H2O (R00177, EC 2.5.1.6). Catalysed by S-adenosylmethionine synthetase: SY1_21380.
  S-Adenosylmethioninamine => 5'-Methylthioadenosine. S-Adenosylmethioninamine + Putrescine <=> 5'-Methylthioadenosine + Spermidine (R01920, EC 2.5.1.16). Catalysed by spermidine synthase: SY1_23510.
  2-Oxobutanoate <=> (S)-2-Aminobutanoate. (S)-2-Aminobutanoate + 2-Oxoglutarate <=> 2-Oxobutanoate + L-Glutamate (R10991, EC 2.6.1.42). Catalysed by branched-chain amino acid aminotransferase: SY1_18380.
  L-Cysteine <=> Pyruvate. L-Cysteine + H2O <=> Hydrogen sulfide + Pyruvate + Ammonia (R00782, EC 4.4.1.13). Catalysed by cysteine-S-conjugate beta-lyase: SY1_04820.
  Mercaptopyruvate => 3-Mercaptolactate. 3-Mercaptolactate + NAD+ <=> Mercaptopyruvate + NADH + H+ (R03104, EC 1.1.1.27). Catalysed by L-lactate dehydrogenase: SY1_18390.
  L-Cystine => Thiocysteine. L-Cystine + H2O <=> Pyruvate + Ammonia + Thiocysteine (R02408, EC 4.4.1.13). Catalysed by cysteine-S-conjugate beta-lyase: SY1_04820.
  L-Serine => Dehydroalanine. L-Serine <=> Dehydroalanine + H2O (R00590, EC 4.3.1.17). Catalysed by L-serine dehydratase: SY1_05320.
  3-Phosphonooxypyruvate <=> 3-Phospho-D-glycerate. 3-Phospho-D-glycerate + NAD+ <=> 3-Phosphonooxypyruvate + NADH + H+ (R01513, EC 1.1.1.95). Catalysed by D-3-phosphoglycerate dehydrogenase / 2-oxoglutarate reductase: SY1_06200.
